# Chlorocyclohexane and chlorobenzene degradation - Temperatibacter marinus
KEGG pathway tmk00361
Organism: Temperatibacter marinus (Prokaryotes > Bacteria > Alphaproteobacteria > Temperatibacter)
Genes are placed on KEGG's reference pathway by orthology. The organism may not use every step.
Class: Metabolism > Xenobiotics biodegradation and metabolism

Reactions:
1,3,4,6-Tetrachloro-1,4-cyclohexadiene => 2,4,5-Trichloro-2,5-cyclohexadiene-1-ol. 1,3,4,6-Tetrachloro-1,4-cyclohexadiene + H2O <=> 2,4,5-Trichloro-2,5-cyclohexadiene-1-ol + Hydrochloric acid (R05369, EC 3.8.1.5). Catalysed by haloalkane dehalogenase: QGN29_01245, QGN29_09340.
2,4,5-Trichloro-2,5-cyclohexadiene-1-ol => 2,5-Dichloro-2,5-cyclohexadiene-1,4-diol. 2,4,5-Trichloro-2,5-cyclohexadiene-1-ol + H2O <=> 2,5-Dichloro-2,5-cyclohexadiene-1,4-diol + Hydrochloric acid (R05370, EC 3.8.1.5). Catalysed by haloalkane dehalogenase: QGN29_01245, QGN29_09340.
beta-1,2,3,4,5,6-Hexachlorocyclohexane => beta-2,3,4,5,6-Pentachlorocyclohexanol. beta-1,2,3,4,5,6-Hexachlorocyclohexane + H2O <=> beta-2,3,4,5,6-Pentachlorocyclohexanol + Hydrochloric acid (R07669, EC 3.8.1.5). Catalysed by haloalkane dehalogenase: QGN29_01245, QGN29_09340.
beta-2,3,4,5,6-Pentachlorocyclohexanol => beta-2,3,5,6-Tetrachloro-1,4-cyclohexanediol. beta-2,3,4,5,6-Pentachlorocyclohexanol + H2O <=> beta-2,3,5,6-Tetrachloro-1,4-cyclohexanediol + Hydrochloric acid (R07670, EC 3.8.1.5). Catalysed by haloalkane dehalogenase: QGN29_01245, QGN29_09340.
